Glycosphingolipid biosynthesis - ganglio series - Vicugna pacos (alpaca)
KEGG pathway vpc00604
Organism: Vicugna pacos (alpaca) (Eukaryotes > Animals > Mammals > Artiodactyla)
Genes are placed on KEGG's reference pathway by orthology. The organism may not use every step.
Class: Metabolism > Glycan biosynthesis and metabolism

Glycosphingolipid biosynthesis, ganglio series, LacCer => GT3 (module M00069, complete in this genome):
1. Lactosylceramide => GM3. CMP-N-acetylneuraminate + Lactosylceramide <=> CMP + GM3 (R05937, EC 2.4.3.9). Catalysed by lactosylceramide alpha-2,3-sialyltransferase (sialyltransferase 9): ST3GAL5 (102545029).
2. GM3 => GD3. CMP-N-acetylneuraminate + GM3 <=> CMP + GD3 (R05940, EC 2.4.3.8). Catalysed by alpha-N-acetylneuraminate alpha-2,8-sialyltransferase (sialyltransferase 8A): ST8SIA1 (102526499).
3. GD3 => GT3. CMP-N-acetylneuraminate + GD3 <=> CMP + GT3 (R05947, EC 2.4.3.8). Catalysed by alpha-N-acetyl-neuraminate alpha-2,8-sialyltransferase (sialyltransferase 8E): ST8SIA5 (102530591); alpha-N-acetylneuraminate alpha-2,8-sialyltransferase (sialyltransferase 8A): ST8SIA1.

Further reactions:
- Lactosylceramide => GA2. UDP-N-acetyl-D-galactosamine + Lactosylceramide <=> UDP + GA2 (R05938, EC 2.4.1.92). Catalysed by (N-Acetylneuraminyl)-galactosylglucosylceramide N-acetylgalactosaminyltransferase: B4GALNT1 (102530081).
- GA2 => Asialo-GM1. UDP-D-galactose + GA2 <=> UDP + Asialo-GM1 (R05956, EC 2.4.1.62). Catalysed by ganglioside galactosyltransferase: B3GALT4 (102532667).
- Asialo-GM1 => GM1b. CMP-N-acetylneuraminate + Asialo-GM1 <=> CMP + GM1b (R05957, EC 2.4.3.2). Catalysed by beta-galactoside alpha-2,3-sialyltransferase (sialyltransferase 4A): ST3GAL1 (102537485); beta-galactoside alpha-2,3-sialyltransferase (sialyltransferase 4B): ST3GAL2 (102538299).
- GM1b => GD1c. CMP-N-acetylneuraminate + GM1b <=> CMP + GD1c (R05958). Catalysed by alpha-N-acetyl-neuraminate alpha-2,8-sialyltransferase (sialyltransferase 8E): ST8SIA5.
- GM1b => GD1a. CMP-N-acetylneuraminate + GM1b <=> CMP + GD1a (R05959, EC 2.4.3.7). Catalysed by N-acetylgalactosaminide alpha-2,6-sialyltransferase (sialyltransferase 7C): ST6GALNAC3 (102533833); N-acetylgalactosaminide alpha-2,6-sialyltransferase (sialyltransferase 7D): ST6GALNAC4 (116280369); N-acetylgalactosaminide alpha-2,6-sialyltransferase (sialyltransferase 7E): ST6GALNAC5 (102533583); N-acetylgalactosaminide alpha-2,6-sialyltransferase (sialyltransferase 7F): ST6GALNAC6 (102545557).
- GM3 => GM2. UDP-N-acetyl-D-galactosamine + GM3 <=> UDP + GM2 (R05939, EC 2.4.1.92). Catalysed by (N-Acetylneuraminyl)-galactosylglucosylceramide N-acetylgalactosaminyltransferase: B4GALNT1.
- GM2 => GM1. UDP-D-galactose + GM2 <=> UDP + GM1 (R05941, EC 2.4.1.62). Catalysed by ganglioside galactosyltransferase: B3GALT4.
- GM1 => GD1a. CMP-N-acetylneuraminate + GM1 <=> CMP + GD1a (R05942, EC 2.4.3.2). Catalysed by beta-galactoside alpha-2,3-sialyltransferase (sialyltransferase 4A): ST3GAL1; beta-galactoside alpha-2,3-sialyltransferase (sialyltransferase 4B): ST3GAL2.
- GD1a => GT1a. CMP-N-acetylneuraminate + GD1a <=> CMP + GT1a (R05943, EC 2.4.3.-). Catalysed by alpha-N-acetyl-neuraminate alpha-2,8-sialyltransferase (sialyltransferase 8E): ST8SIA5.
- GD1a => GT1aalpha. CMP-N-acetylneuraminate + GD1a <=> CMP + GT1aalpha (R05945). Catalysed by N-acetylgalactosaminide alpha-2,6-sialyltransferase (sialyltransferase 7F): ST6GALNAC6.
- GM1 => GM2. GM1 + H2O <=> GM2 + D-Galactose (R06010, EC 3.2.1.23). Catalysed by beta-galactosidase: GLB1 (102543442).
- GM2 => GM3. GM2 + H2O <=> GM3 + N-Acetyl-D-galactosamine (R06004, EC 3.2.1.52). Catalysed by hexosaminidase: HEXA (102529795), HEXB (102540175).
- GD3 => GD2. UDP-N-acetyl-D-galactosamine + GD3 <=> UDP + GD2 (R05946, EC 2.4.1.92). Catalysed by (N-Acetylneuraminyl)-galactosylglucosylceramide N-acetylgalactosaminyltransferase: B4GALNT1.
- GD2 => GD1b. UDP-D-galactose + GD2 <=> UDP + GD1b (R05948, EC 2.4.1.62). Catalysed by ganglioside galactosyltransferase: B3GALT4.
- GD1b => GT1b. CMP-N-acetylneuraminate + GD1b <=> CMP + GT1b (R05949, EC 2.4.3.2). Catalysed by beta-galactoside alpha-2,3-sialyltransferase (sialyltransferase 4A): ST3GAL1; beta-galactoside alpha-2,3-sialyltransferase (sialyltransferase 4B): ST3GAL2.
- GT1b => GQ1b. CMP-N-acetylneuraminate + GT1b <=> CMP + GQ1b (R05950, EC 2.4.99.-). Catalysed by alpha-N-acetyl-neuraminate alpha-2,8-sialyltransferase (sialyltransferase 8E): ST8SIA5.
- GT1b => GQ1balpha. CMP-N-acetylneuraminate + GT1b <=> CMP + GQ1balpha (R05951). Catalysed by N-acetylgalactosaminide alpha-2,6-sialyltransferase (sialyltransferase 7F): ST6GALNAC6.
- GT3 => GT2. UDP-N-acetyl-D-galactosamine + GT3 <=> UDP + GT2 (R05952, EC 2.4.1.92). Catalysed by (N-Acetylneuraminyl)-galactosylglucosylceramide N-acetylgalactosaminyltransferase: B4GALNT1.
- GT2 => GT1c. UDP-D-galactose + GT2 <=> UDP + GT1c (R05953, EC 2.4.1.62). Catalysed by ganglioside galactosyltransferase: B3GALT4.

Other genes on the map:
- SLC33A1 (102528501): MFS transporter, PAT family, solute carrier family 33 (acetyl-CoA transportor), member 1 [K03372; EC 2.3.1.-]

Modules complete in this genome:
- Glycosphingolipid biosynthesis, ganglio series, LacCer => GT3 (M00069)
